Organism: Oryza brachyantha
Source: MapMan bin assignment (PLAZA 5.0)

Genes assigned to this bin (1):
- OB02G14630

MapMan bin: Photosynthesis > photophosphorylation > chlororespiration > NADH dehydrogenase-like (NDH) complex > assembly and maintenance > ndhA-specific mRNA splicing factor
Identifier: 1.1.8.1.6.1
Parent bin: Photosynthesis > photophosphorylation > chlororespiration > NADH dehydrogenase-like (NDH) complex > assembly and maintenance
